One subsystem of EMBL GEMs Polaromonas jejuensis NBRC 106434, a genome-scale metabolic model of Polaromonas jejuensis NBRC 106434: 10 reactions and 12 genes.
The model file names no subsystems; reactions are grouped by the subsystem or pathway that their identifiers have in BiGG, VMH, KEGG or MetaCyc, so a group may be only a fragment of its pathway.

- Acetate + ATP <-> Acetyl phosphate + ADP in the cytosol. Acetate kinase (EC 2.7.2.15), encoded by WP_068831201.1.
- Acetyl-CoA + Phosphate <-> Acetyl phosphate + CoA in the cytosol. Phosphotransacetylase (EC 2.3.1.8), no gene assigned.
- Acetate + ATP + CoA -> Acetyl-CoA + AMP + Diphosphate in the cytosol. Acetyl-CoA synthetase (EC 6.2.1.1), encoded by WP_068831741.1 or WP_068832200.1 or WP_068833728.1.
- Acetol + H+ + NADPH -> (S)-Propane-1,2-diol + NADP+ in the cytosol. Aldose reductase (acetol), no gene assigned.
- Reduced glutathione + D-Lactaldehyde + NAD+ <-> H+ + (R)-S-Lactoylglutathione + NADH in the cytosol. D-Lactaldehyde NAD+ oxidoreductase (glutathione-formylating), encoded by WP_068832313.1.
- D-Lactate + NAD+ <-> H+ + NADH + Pyruvate in the cytosol. D-lactate dehydrogenase (EC 1.1.1.28), encoded by WP_068835751.1.
- CoA + H+ + Pyruvate + Flavodoxin (oxidized) - obsolete -> Acetyl-CoA + CO2 + Flavodoxin (reduced) - obsolete in the cytosol. Pyruvate flavodoxin oxidoreductase (EC 1.2.7.-, 1.2.7.1), encoded by (WP_068831985.1 and WP_068833382.1) or (WP_068832887.1 and WP_068833382.1).
- H+ + Oxaloacetate -> CO2 + Pyruvate in the cytosol. Oxaloacetate decarboxylase (EC 4.1.1.3), encoded by WP_068831954.1.
- Acetaldehyde + H+ + NADH -> Ethanol + NAD+ in the cytosol. Alcohol dehydrogenase  reverse rxn  acetaldehyde   ethanol (EC 1.1.1.71), encoded by WP_068832881.1.
- Ethanol + NAD+ <-> Acetaldehyde + H+ + NADH in the cytosol. Alcohol dehydrogenase (ethanol) (EC 1.1.1.71), encoded by WP_068832313.1 or WP_068832881.1 or WP_068835965.1.

Subsystem: Pyruvate metabolism